Pathway: Arginine biosynthesis - Cytobacillus dafuensis
KEGG pathway bda00220
Organism: Cytobacillus dafuensis (Prokaryotes > Bacteria > Bacilli > Cytobacillus)
Genes are placed on KEGG's reference pathway by orthology. The organism may not use every step.
Class: Metabolism > Amino acid metabolism

Ornithine biosynthesis, glutamate => ornithine (module M00028, complete in this genome):
1. L-Glutamate => N-Acetyl-L-glutamate. Acetyl-CoA + L-Glutamate <=> CoA + N-Acetyl-L-glutamate (R00259, EC 2.3.1.1). Catalysed by glutamate N-acetyltransferase / amino-acid N-acetyltransferase: argJ (FSZ17_08105).
2. N-Acetyl-L-glutamate => N-Acetyl-L-glutamate 5-phosphate. ATP + N-Acetyl-L-glutamate <=> ADP + N-Acetyl-L-glutamate 5-phosphate (R02649, EC 2.7.2.8). Catalysed by acetylglutamate kinase: argB (FSZ17_08110).
3. N-Acetyl-L-glutamate 5-phosphate => N-Acetyl-L-glutamate 5-semialdehyde. N-Acetyl-L-glutamate 5-semialdehyde + Orthophosphate + NADP+ <=> N-Acetyl-L-glutamate 5-phosphate + NADPH + H+ (R03443, EC 1.2.1.38). Catalysed by N-acetyl-gamma-glutamyl-phosphate reductase: FSZ17_08100.
4. N-Acetyl-L-glutamate 5-semialdehyde => N-Acetylornithine. N-Acetylornithine + 2-Oxoglutarate <=> N-Acetyl-L-glutamate 5-semialdehyde + L-Glutamate (R02283, EC 2.6.1.11). Catalysed by acetylornithine/N-succinyldiaminopimelate aminotransferase: FSZ17_08115.
5. N-Acetylornithine => L-Ornithine. N-Acetylornithine + H2O <=> Acetate + L-Ornithine (R00669, EC 3.5.1.16). Catalysed by acetylornithine deacetylase: FSZ17_14240. Alternatively: N-Acetylornithine + L-Glutamate <=> L-Ornithine + N-Acetyl-L-glutamate (R02282, EC 2.3.1.35). Catalysed by glutamate N-acetyltransferase / amino-acid N-acetyltransferase: argJ.

Arginine biosynthesis, ornithine => arginine (module M00844, complete in this genome):
1. Carbamoyl phosphate + L-Ornithine => L-Citrulline. Carbamoyl phosphate + L-Ornithine <=> Orthophosphate + L-Citrulline (R01398, EC 2.1.3.3). Catalysed by ornithine carbamoyltransferase: argF (FSZ17_08130).
2. L-Citrulline + L-Aspartate => N-(L-Arginino)succinate. ATP + L-Citrulline + L-Aspartate <=> AMP + Diphosphate + N-(L-Arginino)succinate (R01954, EC 6.3.4.5). Catalysed by argininosuccinate synthase: FSZ17_17580.
3. N-(L-Arginino)succinate => L-Arginine + Fumarate. N-(L-Arginino)succinate <=> Fumarate + L-Arginine (R01086, EC 4.3.2.1). Catalysed by argininosuccinate lyase: argH (FSZ17_13000), argH (FSZ17_17575).

Ornithine-ammonia cycle (module M00978, partly present):
1. Ammonia => L-Glutamine. ATP + L-Glutamate + Ammonia <=> ADP + Orthophosphate + L-Glutamine (R00253, EC 6.3.1.2). Catalysed by glutamine synthetase: glnA (FSZ17_08960), glnA (FSZ17_10390).
2. L-Glutamine => Carbamoyl phosphate. 2 ATP + L-Glutamine + HCO3- + H2O <=> 2 ADP + Orthophosphate + L-Glutamate + Carbamoyl phosphate (R00575, EC 6.3.5.5). Catalysed by carbamoyl-phosphate synthase large subunit: FSZ17_08125, carB (FSZ17_09530); carbamoyl-phosphate synthase small subunit: carA (FSZ17_09525).
3. Carbamoyl phosphate => L-Citrulline. Reaction R01398 (argF), as in step 1 of module M00844.
4. L-Citrulline => N-(L-Arginino)succinate. Reaction R01954 (FSZ17_17580), as in step 2 of module M00844.
5. N-(L-Arginino)succinate => L-Arginine. Reaction R01086 (argH), as in step 3 of module M00844.
6. L-Arginine => CO2 + Ammonia. Reaction R13308. No gene is listed for this step.

Further reactions:
* N-Acetyl-L-citrulline => L-Citrulline. N-Acetyl-L-citrulline + H2O <=> Acetate + L-Citrulline (R09107, EC 3.5.1.16). Catalysed by acetylornithine deacetylase: FSZ17_14240.
* L-Arginine => L-Ornithine + Urea. L-Arginine + H2O <=> L-Ornithine + Urea (R00551, EC 3.5.3.1). Catalysed by arginase: rocF (FSZ17_01000).
* L-Glutamate <=> Ammonia. L-Glutamate + NAD+ + H2O <=> 2-Oxoglutarate + Ammonia + NADH + H+ (R00243, EC 1.4.1.2). Catalysed by glutamate dehydrogenase: FSZ17_15080.
* Ammonia <=> Carbamoyl phosphate. ATP + Ammonia + HCO3- <=> ADP + Carbamoyl phosphate + H2O (R00150, EC 2.7.2.2). Catalysed by carbamate kinase: arcC (FSZ17_18740).
* L-Glutamate <=> Ammonia. L-Glutamate + NADP+ + H2O <=> 2-Oxoglutarate + Ammonia + NADPH + H+ (R00248, EC 1.4.1.4). Catalysed by glutamate dehydrogenase (NADP+): FSZ17_04945.
* L-Arginine <=> L-Citrulline. 2 L-Arginine + 3 Reduced flavodoxin + 4 Oxygen <=> 2 L-Citrulline + 2 Nitric oxide + 3 Oxidized flavodoxin + 4 H2O (R11711, EC 1.14.14.47). Catalysed by nitric-oxide synthase, bacterial: FSZ17_04725.
* L-Glutamine => Ammonia. L-Glutamine + H2O <=> L-Glutamate + Ammonia (R00256, EC 3.5.1.2, 6.3.5.5). Catalysed by glutaminase: glsA (FSZ17_09125); carbamoyl-phosphate synthase large subunit: FSZ17_08125, carB; carbamoyl-phosphate synthase small subunit: carA; phosphoribosylformylglycinamidine synthase subunit PurQ / glutaminase: purQ (FSZ17_03745).
* Urea <=> Urea-1-carboxylate. ATP + Urea + HCO3- <=> ADP + Orthophosphate + Urea-1-carboxylate (R00774, EC 6.3.4.6). Catalysed by urea/guanidine carboxylase: FSZ17_20100, FSZ17_20165.
* 2-Oxoglutarate => L-Glutamate. L-Aspartate + 2-Oxoglutarate <=> Oxaloacetate + L-Glutamate (R00355, EC 2.6.1.1). Catalysed by aspartate aminotransferase: FSZ17_14795.

Compounds on the reference map, across all species:
CO2; Ammonia; L-Glutamate; 2-Oxoglutarate; L-Aspartate; L-Arginine; L-Glutamine; L-Ornithine; Urea; Fumarate; Carbamoyl phosphate; L-Citrulline; N-Acetylornithine; N-Acetyl-L-glutamate; Urea-1-carboxylate; N-Acetyl-L-glutamate 5-semialdehyde; N-(L-Arginino)succinate; N-Acetyl-L-glutamate 5-phosphate; N-Acetyl-L-citrulline; LysW-L-glutamate; LysW-L-glutamyl 5-phosphate; LysW-L-glutamate 5-semialdehyde; LysW-L-ornithine

Modules complete in this genome:
* Ornithine biosynthesis, glutamate => ornithine (M00028)
* Arginine biosynthesis, ornithine => arginine (M00844)

Related pathways:
* Citrate cycle (TCA cycle); Pyrimidine metabolism; Alanine, aspartate and glutamate metabolism; Arginine and proline metabolism; D-Amino acid metabolism; Nitrogen metabolism
